One subsystem of EMBL GEMs Micromonospora auratinigra DSM 44815, a genome-scale metabolic model of Micromonospora auratinigra DSM 44815: 10 reactions and 12 genes.
The model file names no subsystems; reactions are grouped by the subsystem or pathway that their identifiers have in BiGG, VMH, KEGG or MetaCyc, so a group may be only a fragment of its pathway.

1. Acetate kinase, EC 2.7.2.15
   Acetate + ATP <-> Acetyl phosphate + ADP  (cytosol)
   Genes: WP_091665602.1

2. Phosphotransacetylase, EC 2.3.1.8
   Acetyl-CoA + Phosphate <-> Acetyl phosphate + Coenzyme A  (cytosol)
   Genes: WP_091665599.1

3. Acetyl-CoA synthetase, EC 6.2.1.1
   Acetate + ATP + Coenzyme A -> Acetyl-CoA + AMP + Diphosphate  (cytosol)
   Genes: WP_091668766.1 or WP_091670532.1

4. Acetaldehyde dehydrogenase (acetylating), EC 1.2.1.10
   Acetaldehyde + Coenzyme A + Nicotinamide adenine dinucleotide <-> Acetyl-CoA + H+ + Nicotinamide adenine dinucleotide - reduced  (cytosol)
   Genes: WP_091665105.1 or WP_091666791.1

5. Alcohol dehydrogenase (ethanol), EC 1.1.1.71
   Ethanol + Nicotinamide adenine dinucleotide <-> Acetaldehyde + H+ + Nicotinamide adenine dinucleotide - reduced  (cytosol)
   Genes: WP_091659860.1 or WP_091672337.1

6. Aldose reductase (acetol)
   Acetol + H+ + Nicotinamide adenine dinucleotide phosphate - reduced -> (S)-Propane-1,2-diol + Nicotinamide adenine dinucleotide phosphate  (cytosol)

7. D-Lactaldehyde NAD+ oxidoreductase (glutathione-formylating)
   Reduced glutathione + D-Lactaldehyde + Nicotinamide adenine dinucleotide <-> H+ + (R)-S-Lactoylglutathione + Nicotinamide adenine dinucleotide - reduced  (cytosol)
   Genes: WP_091664619.1

8. Pyruvate formate lyase, EC 2.3.1.54
   Coenzyme A + Pyruvate -> Acetyl-CoA + Formate  (cytosol)
   Genes: WP_091656903.1 or (WP_091656903.1 and WP_091672371.1)

9. Pyruvate Oxidase (2)
   H+ + H2O + 1.5 O2 + Phosphate + Pyruvate -> Acetyl phosphate + CO2 + 2 Hydrogen peroxide  (cytosol)
   Genes: WP_091662995.1

10. Pyruvate decarboxylase, EC 4.1.1.1
   H+ + Pyruvate -> Acetaldehyde + CO2  (cytosol)
   Genes: WP_091672337.1

Subsystem: Pyruvate metabolism